MapMan bin: Cellular respiration > oxidative phosphorylation > alternative NAD(P)H dehydrogenase activities > type-II NAD(P)H dehydrogenase activities > NAD(P)H dehydrogenase (NDB)
Species: Chenopodium quinoa
Database: MapMan bin assignment (PLAZA 5.0)
Identifier: 2.4.2.1.2
Parent bin: Cellular respiration > oxidative phosphorylation > alternative NAD(P)H dehydrogenase activities > type-II NAD(P)H dehydrogenase activities

Genes assigned to this bin (3):
- AUR62032766
- LOC110693524 (external alternative NAD(P)H-ubiquinone oxidoreductase B2, mitochondrial-like)
- LOC110706798 (external alternative NAD(P)H-ubiquinone oxidoreductase B2, mitochondrial-like)
